One subsystem of AGORA2 Lachnospiraceae nov ERR1022431, a genome-scale metabolic model of Lachnospiraceae nov ERR1022431, version 2.01: 14 reactions and 9 genes.
Reactions are grouped by the subsystem they have in other AGORA2 strains.

1. 1-deoxy-D-xylulose 5-phosphate synthase, EC 4.1.3.37
   Glyceraldehyde 3-phosphate + H+ + Pyruvate → CO2 + 1-deoxy-D-xylulose 5-phosphate  (cytoplasm)
   Genes: ERR1022431.contigs.RAST.CDS.3480

2. 1-deoxy-D-xylulose reductoisomerase, reversible, EC 1.1.1.267
   1-deoxy-D-xylulose 5-phosphate + H+ + NADPH ⇌ 2-C-methyl-D-erythritol 4-phosphate + NADP+  (cytoplasm)
   Genes: ERR1022431.contigs.RAST.CDS.1002

3. 2-C-methyl-D-erythritol 4-phosphate cytidylyltransferase, EC 2.7.7.60
   2-C-methyl-D-erythritol 4-phosphate + CTP + H+ → 4-(cytidine 5-diphospho)-2-C-methyl-D-erythritol + Diphosphate  (cytoplasm)
   Genes: ERR1022431.contigs.RAST.CDS.931

4. 4-(cytidine 5-diphospho)-2-C-methyl-D-erythritol kinase, EC 2.7.1.148
   4-(cytidine 5-diphospho)-2-C-methyl-D-erythritol + ATP → 2-phospho-4-(cytidine 5-diphospho)-2-C-methyl-D-erythritol + ADP + H+  (cytoplasm)
   Genes: ERR1022431.contigs.RAST.CDS.1407

5. 2-C-methyl-D-erythritol 2,4-cyclodiphosphate synthase, EC 4.6.1.12
   2-phospho-4-(cytidine 5-diphospho)-2-C-methyl-D-erythritol → 2-C-methyl-D-erythritol 2,4-cyclodiphosphate + CMP  (cytoplasm)
   Genes: ERR1022431.contigs.RAST.CDS.1920

6. 2C-methyl-D-erythritol 2,4 cyclodiphosphate dehydratase, EC 1.17.7.1
   2-C-methyl-D-erythritol 2,4-cyclodiphosphate + NADH → 1-hydroxy-2-methyl-2-(E)-butenyl 4-diphosphate + H2O + NAD+  (cytoplasm)
   Genes: ERR1022431.contigs.RAST.CDS.769

7. 1-hydroxy-2-methyl-2-(E)-butenyl 4-diphosphate reductase (dmpp), EC 1.17.1.2
   1-hydroxy-2-methyl-2-(E)-butenyl 4-diphosphate + H+ + NADH → Dimethylallyl diphosphate + H2O + NAD+  (cytoplasm)
   Genes: ERR1022431.contigs.RAST.CDS.3802 or ERR1022431.contigs.RAST.CDS.3803

8. 4-hydroxy-3-methylbut-2-enyl diphosphate reductase (NADP), reversible, EC 1.17.1.2
   1-hydroxy-2-methyl-2-(E)-butenyl 4-diphosphate + H+ + NADPH ⇌ Dimethylallyl diphosphate + H2O + NADP+  (cytoplasm)
   Genes: ERR1022431.contigs.RAST.CDS.3802 or ERR1022431.contigs.RAST.CDS.3803

9. 1-hydroxy-2-methyl-2-(E)-butenyl 4-diphosphate reductase (ipdp), EC 1.17.1.2
   1-hydroxy-2-methyl-2-(E)-butenyl 4-diphosphate + H+ + NADH → H2O + Isopentenyl diphosphate + NAD+  (cytoplasm)
   Genes: ERR1022431.contigs.RAST.CDS.3802 or ERR1022431.contigs.RAST.CDS.3803

10. geranylgeranyltranstransferase, EC 2.5.1.81
   2-trans,6-trans,10-trans-geranylgeranyl diphosphate(3-) + Isopentenyl diphosphate → all-trans-Pentaprenyl diphosphate + Diphosphate  (cytoplasm)
   Genes: ERR1022431.contigs.RAST.CDS.290

11. trans-pentaprenyltranstransferase, EC 2.5.1.90
   Isopentenyl diphosphate + all-trans-Pentaprenyl diphosphate → all-trans-Hexaprenyl diphosphate + Diphosphate  (cytoplasm)
   Genes: ERR1022431.contigs.RAST.CDS.290

12. trans-hexaprenyltranstransferase, EC 2.5.1.30
   all-trans-Hexaprenyl diphosphate + Isopentenyl diphosphate → all-trans-Heptaprenyl diphosphate + Diphosphate  (cytoplasm)
   Genes: unknown gene and ERR1022431.contigs.RAST.CDS.290

13. all-trans-Heptaprenyltransferase, EC 2.5.1.90
   all-trans-Heptaprenyl diphosphate + Isopentenyl diphosphate → all-trans-Octaprenyl diphosphate + Diphosphate  (cytoplasm)

14. isopentenyl-diphosphateNAD(P)+ oxidoreductase, EC 1.17.1.2
   1-hydroxy-2-methyl-2-(E)-butenyl 4-diphosphate + H+ + NADPH → H2O + Isopentenyl diphosphate + NADP+  (cytoplasm)
   Genes: ERR1022431.contigs.RAST.CDS.3803 or ERR1022431.contigs.RAST.CDS.3802

Genes: ERR1022431.contigs.RAST.CDS.1407, ERR1022431.contigs.RAST.CDS.3802, ERR1022431.contigs.RAST.CDS.3803, ERR1022431.contigs.RAST.CDS.1002, ERR1022431.contigs.RAST.CDS.3480, ERR1022431.contigs.RAST.CDS.290, ERR1022431.contigs.RAST.CDS.769, ERR1022431.contigs.RAST.CDS.1920, ERR1022431.contigs.RAST.CDS.931

Subsystem: Terpenoid backbone biosynthesis